EMBL GEMs Tenacibaculum holothuriorum S2 2: Murein Biosynthesis
Organism: Tenacibaculum holothuriorum S2 2
6 reactions and 3 genes.
The model file names no subsystems; reactions are grouped by the subsystem or pathway that their identifiers have in BiGG, VMH, KEGG or MetaCyc, so a group may be only a fragment of its pathway.

1. Murein D,D-carboxypeptidase (murein5p3p) (periplasm) (MDDCP5pp), EC 3.4.16.4
   H2O + Two linked disacharide pentapeptide and tripeptide murein units (uncrosslinked, middle of chain) => D-Alanine + Two linked disacharide tetrapeptide and tripeptide murein units (uncrosslinked, middle of chain)  (periplasm)

2. Murein polymerizing transglycosylase (MPTG)
   2 Undecaprenyl-diphospho-N-acetylmuramoyl-(N-acetylglucosamine)-L-ala-D-glu-meso-2,6-diaminopimeloyl-D-ala-D-ala [cytosol] => 2 H+ [cytosol] + 2 Undecaprenyl diphosphate [cytosol] + Two linked disacharide pentapeptide murein units (uncrosslinked, middle of chain) [periplasm]
   Genes: WP_086029685.1 or WP_086031032.1

3. Murein crosslinking transpeptidase 1A:(A2pm->D-ala) (periplasm) (MCTP1App)
   Two linked disacharide pentapeptide murein units (uncrosslinked, middle of chain) => D-Alanine + Two disacharide linked murein units, pentapeptide crosslinked tetrapeptide (A2pm->D-ala) (middle of chain)  (periplasm)
   Genes: WP_086031077.1

4. Murein D,D-carboxypeptidase (murein5px4p) (periplasm) (MDDCP1pp), EC 3.4.16.4
   H2O + Two disacharide linked murein units, pentapeptide crosslinked tetrapeptide (A2pm->D-ala) (middle of chain) => D-Alanine + Two disacharide linked murein units, tetrapeptide corsslinked tetrapeptide (A2pm->D-ala) (middle of chain)  (periplasm)

5. Murein crosslinking transpeptidase 1B:(A2pm->A2pm) (periplasm) (MCTP1Bpp)
   Two linked disacharide pentapeptide murein units (uncrosslinked, middle of chain) => D-Alanyl-D-alanine + Two disacharide linked murein units, pentapeptide corsslinked tripeptide (A2pm->A2pm) (middle of chain)  (periplasm)
   Genes: WP_086031077.1

6. Murein L,D-carboxypeptidase (murein5px3p) (periplasm) (MLDCP3App), EC 3.4.17.13
   H2O + Two disacharide linked murein units, pentapeptide corsslinked tripeptide (A2pm->A2pm) (middle of chain) => D-Alanyl-D-alanine + Two disacharide linked murein units, tripeptide crosslinked tripeptide (A2pm->A2pm) (middle of chain)  (periplasm)

Genes: WP_086031077.1, WP_086029685.1, WP_086031032.1